# Lipoic acid metabolism - Candidatus Methylospira mobilis
KEGG pathway mmob00785
Organism: Candidatus Methylospira mobilis (Prokaryotes > Bacteria > other Gammaproteobacteria > Methylospira)
Projected from a reference pathway through KEGG orthologs, so not all of it need apply to this organism.
Class: Metabolism > Metabolism of cofactors and vitamins

[Pyruvate oxidation, pyruvate => acetyl-CoA (module M00307, complete in this genome)]
1. Pyruvate + Thiamin diphosphate => 2-(alpha-Hydroxyethyl)thiamine diphosphate. Pyruvate + Thiamin diphosphate <=> 2-(alpha-Hydroxyethyl)thiamine diphosphate + CO2 (R00014, EC 1.2.4.1). Catalysed by pyruvate dehydrogenase E1 component: aceE (F6R98_01955).
2. 2-(alpha-Hydroxyethyl)thiamine diphosphate + Enzyme N6-(lipoyl)lysine <=> [Dihydrolipoyllysine-residue acetyltransferase] S-acetyldihydrolipoyllysine + Thiamin diphosphate (R03270, EC 1.2.4.1). Catalysed by pyruvate dehydrogenase E1 component: aceE.
3. [Dihydrolipoyllysine-residue acetyltransferase] S-acetyldihydrolipoyllysine => Acetyl-CoA + Enzyme N6-(dihydrolipoyl)lysine. Acetyl-CoA + Enzyme N6-(dihydrolipoyl)lysine <=> CoA + [Dihydrolipoyllysine-residue acetyltransferase] S-acetyldihydrolipoyllysine (R02569, EC 2.3.1.12). Catalysed by pyruvate dehydrogenase E2 component (dihydrolipoyllysine-residue acetyltransferase): F6R98_01950.
Alternative to steps 1-3: Pyruvate => Acetyl-CoA. Pyruvate + CoA + NAD+ <=> Acetyl-CoA + CO2 + NADH + H+ (R00209, EC 1.2.1.104). Catalysed by pyruvate dehydrogenase E1 component: aceE; dihydrolipoyl dehydrogenase: lpdA (F6R98_01945); pyruvate dehydrogenase E2 component (dihydrolipoyllysine-residue acetyltransferase): F6R98_01950. Alternatively: 2 Reduced ferredoxin + Acetyl-CoA + CO2 + 2 H+ <=> 2 Oxidized ferredoxin + Pyruvate + CoA (R01196, EC 1.2.7.1). Catalysed by pyruvate-ferredoxin/flavodoxin oxidoreductase: nifJ (F6R98_04710). Alternatively: Pyruvate + CoA + Oxidized flavodoxin <=> Acetyl-CoA + CO2 + Reduced flavodoxin (R10866, EC 1.2.8.1). Catalysed by pyruvate-ferredoxin/flavodoxin oxidoreductase: nifJ.
4. Enzyme N6-(dihydrolipoyl)lysine <=> Enzyme N6-(lipoyl)lysine. Enzyme N6-(dihydrolipoyl)lysine + NAD+ <=> Enzyme N6-(lipoyl)lysine + NADH + H+ (R07618, EC 1.8.1.4). Catalysed by dihydrolipoyl dehydrogenase: lpdA.

[Lipoic acid biosynthesis, plants and bacteria, octanoyl-ACP => dihydrolipoyl-E2/H (module M00881, complete in this genome)]
1. Octanoyl-[acp] => [Lipoyl-carrier protein E2]-N6-octanoyl-L-lysine. Octanoyl-[acp] + Lipoyl-carrier protein E2 <=> [Lipoyl-carrier protein E2]-N6-octanoyl-L-lysine + Acyl-carrier protein (R12427, EC 2.3.1.181). Catalysed by lipoyl(octanoyl) transferase: lipB (F6R98_19575).
2. [Lipoyl-carrier protein E2]-N6-octanoyl-L-lysine => Enzyme N6-(dihydrolipoyl)lysine. [Lipoyl-carrier protein E2]-N6-octanoyl-L-lysine + [Fe-S] cluster scaffold protein carrying a [4Fe-4S]2+ cluster + 2 S-Adenosyl-L-methionine + 2 Reduced [2Fe-2S] ferredoxin + 8 H+ <=> Enzyme N6-(dihydrolipoyl)lysine + [Fe-S] cluster scaffold protein + 2 Hydrogen sulfide + 4 Fe2+ + 2 L-Methionine + 2 5'-Deoxyadenosine + 2 Oxidized [2Fe-2S] ferredoxin (R12423, EC 2.8.1.8). Catalysed by lipoyl synthase: lipA (F6R98_19570).
3. From the substrate of step 1: Octanoyl-[acp] => [Glycine cleavage system H]-N6-octanoyl-L-lysine. Octanoyl-[acp] + Glycine cleavage system H <=> [Glycine cleavage system H]-N6-octanoyl-L-lysine + Acyl-carrier protein (R12428, EC 2.3.1.181). Catalysed by lipoyl(octanoyl) transferase: lipB.
4. [Glycine cleavage system H]-N6-octanoyl-L-lysine => Dihydrolipoylprotein. [Glycine cleavage system H]-N6-octanoyl-L-lysine + [Fe-S] cluster scaffold protein carrying a [4Fe-4S]2+ cluster + 2 S-Adenosyl-L-methionine + 2 Reduced [2Fe-2S] ferredoxin + 8 H+ <=> Dihydrolipoylprotein + [Fe-S] cluster scaffold protein + 2 Hydrogen sulfide + 4 Fe2+ + 2 L-Methionine + 2 5'-Deoxyadenosine + 2 Oxidized [2Fe-2S] ferredoxin (R12424, EC 2.8.1.8). Catalysed by lipoyl synthase: lipA.

[Further reactions]
Dihydrolipoylprotein <=> Lipoylprotein. Dihydrolipoylprotein + NAD+ <=> Lipoylprotein + NADH + H+ (R03815, EC 1.8.1.4). Catalysed by dihydrolipoyl dehydrogenase: lpdA.
2-Oxoglutarate + Thiamin diphosphate => 3-Carboxy-1-hydroxypropyl-ThPP. 2-Oxoglutarate + Thiamin diphosphate <=> 3-Carboxy-1-hydroxypropyl-ThPP + CO2 (R00621, EC 1.2.4.2). Catalysed by 2-oxoglutarate dehydrogenase E1 component: F6R98_02380.
3-Carboxy-1-hydroxypropyl-ThPP + Enzyme N6-(lipoyl)lysine <=> [Dihydrolipoyllysine-residue succinyltransferase] S-succinyldihydrolipoyllysine + Thiamin diphosphate (R03316, EC 1.2.4.2). Catalysed by 2-oxoglutarate dehydrogenase E1 component: F6R98_02380.
[Dihydrolipoyllysine-residue succinyltransferase] S-glutaryldihydrolipoyllysine => Enzyme N6-(dihydrolipoyl)lysine + Glutaryl-CoA. Glutaryl-CoA + Enzyme N6-(dihydrolipoyl)lysine <=> CoA + [Dihydrolipoyllysine-residue succinyltransferase] S-glutaryldihydrolipoyllysine (R02571, EC 2.3.1.61). Catalysed by 2-oxoglutarate dehydrogenase E2 component (dihydrolipoamide succinyltransferase): odhB (F6R98_02375).
[Dihydrolipoyllysine-residue succinyltransferase] S-succinyldihydrolipoyllysine => Succinyl-CoA + Enzyme N6-(dihydrolipoyl)lysine. Succinyl-CoA + Enzyme N6-(dihydrolipoyl)lysine <=> CoA + [Dihydrolipoyllysine-residue succinyltransferase] S-succinyldihydrolipoyllysine (R02570, EC 2.3.1.61). Catalysed by 2-oxoglutarate dehydrogenase E2 component (dihydrolipoamide succinyltransferase): odhB.

[Other genes on the map]
gcvH (F6R98_20215): glycine cleavage system protein GcvH [K02437]

[Modules complete in this genome]
Pyruvate oxidation, pyruvate => acetyl-CoA (M00307)
Lipoic acid biosynthesis, plants and bacteria, octanoyl-ACP => dihydrolipoyl-E2/H (M00881)
